Fatty acid beta-oxidation in Litoreibacter halocynthiae

Class: Lipid metabolism. Proteins placed by automatic annotation (unreviewed entries).

Member: 3-hydroxyacyl-CoA dehydrogenase (EC 1.1.1.35). Genes: BDE40_0258 (A0A4R7LMT5), BDE40_0622 (A0A4R7LPD4)
  a (3S)-3-hydroxyacyl-CoA + NAD(+) = a 3-oxoacyl-CoA + NADH + H(+) [RHEA:22432]
Other members. Genes: BDE40_1835 (A0A4R7LIK3)
